L-leucine biosynthesis in Halobacillus trueperi

Class: Amino-acid biosynthesis. Proteins placed by automatic annotation (unreviewed entries).

Sub-pathway: L-leucine from 3-methyl-2-oxobutanoate
Step 1 of 4: 2-isopropylmalate synthase (EC 2.3.3.13). Genes: leuA (DYE48_00275, A0A3E0JD62)
  3-methyl-2-oxobutanoate + acetyl-CoA + H2O = (2S)-2-isopropylmalate + CoA + H(+) [RHEA:21524]
Step 2 of 4: 3-isopropylmalate dehydratase (EC 4.2.1.33). Genes: leuD (DYE48_16645, A0A3E0J2H2), leuC (DYE48_16650, A0A3E0J2U0), leuC (DYE48_00285, A0A3E0JD59), leuD (DYE48_00290, A0A3E0JDM5)
  (2R,3S)-3-isopropylmalate = (2S)-2-isopropylmalate [RHEA:32287]
Step 3 of 4: 3-isopropylmalate dehydrogenase (EC 1.1.1.85). Genes: leuB (DYE48_00280, A0A3D8VNU5)
  (2R,3S)-3-isopropylmalate + NAD(+) = 4-methyl-2-oxopentanoate + CO2 + NADH [RHEA:32271]
Step 4 of 4: branched-chain-amino-acid transaminase (EC 2.6.1.42). Genes: ilvE (DYE48_11670, A0A3E0J808), ilvE (DYE48_00255, A0A3E0JD75)
  L-leucine + 2-oxoglutarate = 4-methyl-2-oxopentanoate + L-glutamate [RHEA:18321]
  L-valine + 2-oxoglutarate = 3-methyl-2-oxobutanoate + L-glutamate [RHEA:24813]
  L-isoleucine + 2-oxoglutarate = (S)-3-methyl-2-oxopentanoate + L-glutamate [RHEA:24801]
Step 4 of 4: branched-chain-amino-acid transaminase (EC 2.6.1.42). Genes: DYE48_07285 (A0A3E0JAF1)
  L-isoleucine + 2-oxoglutarate = (S)-3-methyl-2-oxopentanoate + L-glutamate [RHEA:24801]
  L-valine + 2-oxoglutarate = 3-methyl-2-oxobutanoate + L-glutamate [RHEA:24813]
  L-leucine + 2-oxoglutarate = 4-methyl-2-oxopentanoate + L-glutamate [RHEA:18321]
